FMN biosynthesis in Paramicrobacterium agarici

Class: Cofactor biosynthesis. Proteins placed by automatic annotation (unreviewed entries).

Sub-pathway: FMN from riboflavin (ATP route)
Step 1 of 1: riboflavin kinase (EC 2.7.1.26); FAD synthase (EC 2.7.7.2). Genes: ATJ78_1926 (A0A2A9DXA9)
  riboflavin + ATP = FMN + ADP + H(+) [RHEA:14357]
  FMN + ATP + H(+) = FAD + diphosphate [RHEA:17237]
